One subsystem of EMBL GEMs Gordonia effusa NBRC 100432, a genome-scale metabolic model of Gordonia effusa NBRC 100432: 6 reactions and 8 genes.
The model file names no subsystems; reactions are grouped by the subsystem or pathway that their identifiers have in BiGG, VMH, KEGG or MetaCyc, so a group may be only a fragment of its pathway.

1. Lysine oxygenase, EC 1.13.12.2
   L-Lysine + O2 => CO2 + H+ + H2O + 5-Aminopentanamide  (cytosol)
   Genes: WP_050949754.1

2. APENTAMAH, EC 3.5.1.30
   H2O + 5-Aminopentanamide => 5-Aminopentanoate + Ammonia  (cytosol)
   Genes: WP_007316362.1

3. 5-aminopentanoate:2-oxoglutarate aminotransferase, EC 2.6.1.48
   2-Oxoglutarate + 5-Aminopentanoate <=> L-Glutamate + 5-Oxopentanoate  (cytosol)
   Genes: WP_007316554.1

4. Glutarate-semialdehyde:NAD+ oxidoreductase, EC 1.2.1.20
   H2O + NAD+ + 5-Oxopentanoate => 2 H+ + NADH + Glutarate  (cytosol)
   Genes: WP_004022110.1 or WP_007317461.1 or WP_007318835.1 or WP_083837317.1

5. Glutaryl-CoA synthetase, EC 6.2.1.6
   ATP + CoA + Glutarate => ADP + Phosphate + Glutaryl-CoA  (cytosol)

6. Glutaryl-CoA dehydrogenase (citosol), EC 1.3.99.7
   FAD + H+ + Glutaryl-CoA => Crotonoyl-CoA + CO2 + FADH2  (cytosol)
   Genes: WP_007316996.1

Genes: WP_007316362.1, WP_007316554.1, WP_007316996.1, WP_050949754.1, WP_004022110.1, WP_007317461.1, WP_007318835.1, WP_083837317.1

Subsystem: Lysine metabolism